A KEGG organism pathway
Organism: Vairimorpha necatrix (Eukaryotes > Fungi > Fungi incertae sedis > Microsporidia)
The steps and any description are KEGG's general ones. This genome's genes are matched to them by orthology.
Only part of this genome's gene assignments is listed here.

Genes:
- VNE69_05233: Rho-related GTP-binding protein [K04393]

Name of this pathway: IgSF CAM signaling - Vairimorpha necatrix
KEGG pathway vnx04517
